Aminoacyl-tRNA synthetases in Parasphingopyxis algicola JCM 31719

Genome GCF_013378075.1 (Alphaproteobacteria); 22 of 26 orthologous groups present.

- AlaS, Alanyl-tRNA synthetase (COG0013; EC 6.1.1.7): HFP57_RS03255 (WP_176871122.1, 881 aa)
  tRNA(Ala) + L-alanine + ATP = L-alanyl-tRNA(Ala) + AMP + diphosphate
- ArgS, Arginyl-tRNA synthetase (COG0018; EC 6.1.1.19): HFP57_RS15520 (WP_176870633.1, 576 aa)
  tRNA(Arg) + L-arginine + ATP = L-arginyl-tRNA(Arg) + AMP + diphosphate
- AspS, Aspartyl-tRNA synthetase (COG0173; EC 6.1.1.12): HFP57_RS03190 (WP_176871121.1, 596 aa)
  tRNA(Asp) + L-aspartate + ATP = L-aspartyl-tRNA(Asp) + AMP + diphosphate
- CysS, Cysteinyl-tRNA synthetase (COG0215; EC 6.1.1.16): HFP57_RS02320 (WP_176868251.1, 508 aa)
  tRNA(Cys) + L-cysteine + ATP = L-cysteinyl-tRNA(Cys) + AMP + diphosphate
- GatA, Asp-tRNAAsn/Glu-tRNAGln amidotransferase A subunit or related amidase (COG0154; EC 6.3.5.7): HFP57_RS01660 (WP_176868137.1, 493 aa), HFP57_RS02005 (WP_176868196.1, 487 aa), HFP57_RS14310 (WP_176870414.1, 436 aa), HFP57_RS14645 (WP_246263185.1, 439 aa)
  L-glutamyl-tRNA(Gln) + L-glutamine + ATP + H2O = L-glutaminyl-tRNA(Gln) + L-glutamate + ADP + phosphate + H(+)
- GatB, Asp-tRNAAsn/Glu-tRNAGln amidotransferase B subunit (COG0064): HFP57_RS01665 (WP_176868138.1, 498 aa)
- GatC, Asp-tRNAAsn/Glu-tRNAGln amidotransferase C subunit (COG0721): HFP57_RS01655 (WP_176871093.1, 95 aa)
- GlyS, Glycyl-tRNA synthetase beta subunit (COG0751; EC 6.1.1.14): HFP57_RS05395 (WP_176868823.1, 856 aa)
  tRNA(Gly) + glycine + ATP = glycyl-tRNA(Gly) + AMP + diphosphate
- GlyQ, Glycyl-tRNA synthetase alpha subunit (COG0752; EC 6.1.1.14): HFP57_RS05400 (WP_176868824.1, 313 aa)
  tRNA(Gly) + glycine + ATP = glycyl-tRNA(Gly) + AMP + diphosphate
- HisS, Histidyl-tRNA synthetase (COG0124; EC 6.1.1.21): HFP57_RS10740 (WP_176869761.1, 450 aa)
  tRNA(His) + L-histidine + ATP = L-histidyl-tRNA(His) + AMP + diphosphate + H(+)
- IleS, Isoleucyl-tRNA synthetase (COG0060; EC 6.1.1.5): HFP57_RS17150 (WP_176870936.1, 1007 aa)
  tRNA(Ile) + L-isoleucine + ATP = L-isoleucyl-tRNA(Ile) + AMP + diphosphate
- LeuS, Leucyl-tRNA synthetase (COG0495; EC 6.1.1.4): HFP57_RS11895 (WP_176869964.1, 838 aa)
  tRNA(Leu) + L-leucine + ATP = L-leucyl-tRNA(Leu) + AMP + diphosphate
- LysS, Lysyl-tRNA synthetase (class I) (COG1384; EC 6.1.1.6): HFP57_RS09795 (WP_176869596.1, 526 aa)
  tRNA(Lys) + L-lysine + ATP = L-lysyl-tRNA(Lys) + AMP + diphosphate
- MetG, Methionyl-tRNA synthetase (COG0143; EC 6.1.1.10): HFP57_RS03395 (WP_176868480.1, 521 aa)
  tRNA(Met) + L-methionine + ATP = L-methionyl-tRNA(Met) + AMP + diphosphate
- PheS, Phenylalanyl-tRNA synthetase alpha subunit (COG0016; EC 6.1.1.20): HFP57_RS11630 (WP_176869920.1, 369 aa)
  tRNA(Phe) + L-phenylalanine + ATP = L-phenylalanyl-tRNA(Phe) + AMP + diphosphate + H(+)
- PheT, Phenylalanyl-tRNA synthetase beta subunit (COG0072; EC 6.1.1.20): HFP57_RS11635 (WP_176869921.1, 805 aa)
  tRNA(Phe) + L-phenylalanine + ATP = L-phenylalanyl-tRNA(Phe) + AMP + diphosphate + H(+)
- ProS, Prolyl-tRNA synthetase (COG0442; EC 6.1.1.15): HFP57_RS04410 (WP_176868656.1, 439 aa)
  tRNA(Pro) + L-proline + ATP = L-prolyl-tRNA(Pro) + AMP + diphosphate
- SerS, Seryl-tRNA synthetase (COG0172; EC 6.1.1.11): HFP57_RS01425 (WP_176868096.1, 427 aa)
  (1) tRNA(Ser) + L-serine + ATP = L-seryl-tRNA(Ser) + AMP + diphosphate + H(+). (2) tRNA(Sec) + L-serine + ATP = L-seryl-tRNA(Sec) + AMP + diphosphate + H(+)
- TrpS, Tryptophanyl-tRNA synthetase (COG0180; EC 6.1.1.2): HFP57_RS04880 (WP_176868738.1, 332 aa)
  tRNA(Trp) + L-tryptophan + ATP = L-tryptophyl-tRNA(Trp) + AMP + diphosphate + H(+)
- TyrS, Tyrosyl-tRNA synthetase (COG0162; EC 6.1.1.1): HFP57_RS03780 (WP_176868549.1, 409 aa)
  tRNA(Tyr) + L-tyrosine + ATP = L-tyrosyl-tRNA(Tyr) + AMP + diphosphate + H(+)
- ThrS, Threonyl-tRNA synthetase (COG0441; EC 6.1.1.3): HFP57_RS11445 (WP_176869887.1, 665 aa)
  tRNA(Thr) + L-threonine + ATP = L-threonyl-tRNA(Thr) + AMP + diphosphate + H(+)
- ValS, Valyl-tRNA synthetase (COG0525; EC 6.1.1.9): HFP57_RS02515 (WP_176868299.1, 1000 aa)
  tRNA(Val) + L-valine + ATP = L-valyl-tRNA(Val) + AMP + diphosphate
Not found in this genome: AsnS (COG0017), GRS1 (COG0423), LysU (COG1190), SepRS (COG2024)
